Beta-alanine biosynthesis in Picea sitchensis

Class: Amino-acid biosynthesis. Proteins placed by automatic annotation (unreviewed entries).

Other members. Genes: A9NRT6
